Organism: Rattus norvegicus

Inferred computationally, by protein orthology, from the curated human pathway; names of forms and residue numbers follow that pathway's proteins.

Steps, following the curated links (steps without a link are placed after those that make their inputs):

Step 1. TMEM55B translocates to the nucleus
Reaction: Pip4p1 [late endosome membrane] -> Pip4p1 [nucleoplasm]
PMID: 17940011
Leads to: step 2

Step 2. PI(4,5)P2 is dephosphorylated to PI5P by TMEM55B in the nucleus
Reaction: PI(4,5)P2 + H2O -> PI5P + Pi
Compartment: nucleoplasm
Catalysed by: Pip4p1, phosphatidylinositol-4,5-bisphosphate 4-phosphatase activity (EC 3.1.3.78)
Where:
  PI(4,5)P2 = 1-phosphatidyl-1D-myo-inositol 4,5-bisphosphate(5-)
  PI5P = 1-phosphatidyl-1D-myo-inositol 5-phosphate(3-)
PMID: 9843587, 19846310, 17940011
Leads to: step 3

Step 3. ING2 binds PI5P
Reaction: PI5P [nucleoplasm] + B5DEF8 [nucleoplasm] -> ING2:PI5P [nuclear envelope]
Where:
  ING2:PI5P = complex of PI5P, B5DEF8
PMID: 16949365, 12859901, 17940011

Step 4. PI5P is phosphorylated to PI(4,5)P2 by PIP4K2 dimers in the nucleus
Reaction: PI5P + ATP -> PI(4,5)P2 + ADP
Compartment: nucleoplasm
Catalysed by: PIP4K2 dimers, 1-phosphatidylinositol-5-phosphate 4-kinase activity (EC 2.7.1.149)
Where:
  PIP4K2 dimers = any of PIP4K2B:PIP4K2B, PIP4K2A:PIP4K2B, PIP4K2A:PIP4K2A, PIP4K2B:PIP4K2C, PIP4K2A:PIP4K2C, PIP4K2C:PIP4K2C
  PIP4K2B:PIP4K2B = complex of 2 Pip4k2b
  PIP4K2A:PIP4K2B = complex of Pip4k2a, Pip4k2b
  PIP4K2A:PIP4K2A = complex of 2 Pip4k2a
  PIP4K2B:PIP4K2C = complex of Pip4k2c, Pip4k2b
  PIP4K2A:PIP4K2C = complex of Pip4k2a, Pip4k2c
  PIP4K2C:PIP4K2C = complex of 2 Pip4k2c
PMID: 16949365, 20583997, 10698683

Step 5. MAP2K6 phosphorylates PIP4K2B
Reaction: PIP4K2B dimers + ATP -> p-S326-PIP4K2B dimers + ADP
Compartment: nucleoplasm
Catalysed by: p-S207,T211-MAP2K6 (Map2k6), protein serine/threonine kinase activity (EC 2.7.11.-)
Where:
  PIP4K2B dimers = any of PIP4K2B:PIP4K2B, PIP4K2A:PIP4K2B, PIP4K2B:PIP4K2C
  p-S326-PIP4K2B dimers = any of PIP4K2A:p-S326-PIP4K2B, p-S326-PIP4K2B:p-S326-PIP4K2B, p-S326-PIP4K2B:PIP4K2C
  PIP4K2A:p-S326-PIP4K2B = complex of Pip4k2a, p-S326-PIP4K2B (Pip4k2b)
  p-S326-PIP4K2B (Pip4k2b): with O-phospho-L-serine at 326
  p-S326-PIP4K2B:p-S326-PIP4K2B = complex of 2 p-S326-PIP4K2B (Pip4k2b)
  p-S326-PIP4K2B:PIP4K2C = complex of Pip4k2c, p-S326-PIP4K2B (Pip4k2b)
  p-S207,T211-MAP2K6 (Map2k6): with O-phospho-L-serine at 207, O-phospho-L-threonine at 211
PMID: 23193159
Follows, from another pathway: Phosphorylated MKK3/MKK6 migrates to nucleus
Leads to: step 6

Step 6. PIN1 binds phosphorylated PIP4K2B
Reaction: p-S326-PIP4K2B dimers + A0A8I6GJ67 -> p-S326-PIP4K2B dimers:PIN1
Compartment: nucleoplasm
Where:
  p-S326-PIP4K2B dimers:PIN1 = complex of p-S326-PIP4K2B dimers, A0A8I6GJ67
PMID: 23193159

Step 7. ING2 recruits EP300 to TP53
Reaction: p-S15,S20-TP53 Tetramer + EP300 + B5DEF8 -> ING2:EP300:p-S15,S20-TP53 Tetramer
Compartment: nucleoplasm
Where:
  p-S15,S20-TP53 Tetramer = complex of 4 p-S15,S20-TP53 (Tp53)
  p-S15,S20-TP53 (Tp53): with O-phospho-L-serine at 20, O-phospho-L-serine at 15
  ING2:EP300:p-S15,S20-TP53 Tetramer = complex of p-S15,S20-TP53 Tetramer, EP300, B5DEF8
PMID: 16024799
Follows, from another pathway: CHEK2 phosphorylates TP53; CHEK1 phosphorylates TP53; PLK3 phosphorylates TP53
Leads to: step 8

Step 8. ING2-bound EP300 acetylates TP53
Reaction: ING2:EP300:p-S15,S20-TP53 Tetramer + 4 Ac-CoA -> ING2:EP300:Ac-K382,p-S15,S20-TP53 Tetramer + 4 CoA
Compartment: nucleoplasm
Catalysed by: ING2:EP300:p-S15,S20-TP53 Tetramer, protein-lysine-acetyltransferase activity (active unit: EP300) (EC 2.3.1.48)
Activated by: PI5P
Where:
  Ac-CoA = acetyl-CoA(4-)
  ING2:EP300:Ac-K382,p-S15,S20-TP53 Tetramer = complex of EP300, Ac-K382,p-S15,S20-TP53 Tetramer, B5DEF8
  Ac-K382,p-S15,S20-TP53 Tetramer = complex of 4 phospho-Ac-K382,p-S15,S20-TP53 (Tp53)
  phospho-Ac-K382,p-S15,S20-TP53 (Tp53): with O-phospho-L-serine at 15, O-phospho-L-serine at 20, N6-acetyl-L-lysine at 382
  CoA = coenzyme A(4-)
PMID: 12859901, 17940011, 16024799

Participating genes (9): A0A8I6GJ67, B5DEF8, Ep300, Map2k6, Pip4k2a, Pip4k2b, Pip4k2c, Pip4p1, Tp53

Name of the pathway: PI5P Regulates TP53 Acetylation
Reactome R-RNO-6811555

Part of: Regulation of TP53 Activity through Acetylation

PMID: 16949365, 20583997, 12859901, 17940011, 10698683